Methane metabolism in Mycolicibacterium senegalense
Subsystem of 451644.16 (emmamglass/ProbioticsAndWomensHealth), a genome-scale metabolic model of Mycolicibacterium senegalense. It holds 14 reactions and 54 genes.
The model file names no subsystems; reactions are grouped by the subsystem or pathway that their identifiers have in BiGG, VMH, KEGG or MetaCyc, so a group may be only a fragment of its pathway.
Identifiers like bts:Btus_1061 are KEGG genes, often of other species, which seem to stand in for this genome's matching genes.

1. RXN-2962, EC 1.-.-.-, 1.1.1.284
   S-(Hydroxymethyl)glutathione + NAD <-> S-Formylglutathione + NADH + H+  (cytosol)
   Genes: bts:Btus_1061 or myv:G155_05085 or msm:MSMEG_6616 or mfj:MFLOJ_58300 or rav:AAT18_15885 or alo:CRK58325 or myv:G155_00805 or msm:MSMEG_1138 or rrz:CS378_05535

2. S-FORMYLGLUTATHIONE-HYDROLASE-RXN, EC 3.1.2.12
   H2O + S-Formylglutathione <-> GSH + Formate + H+  (cytosol)
   Genes: pfla:Pflav_041050

3. Methylamine:L-glutamate N-methyltransferase, EC 2.1.1.21
   L-Glutamate + Methanamine <-> N-Methyl-L-glutamate + NH3  (cytosol)
   Genes: myv:G155_27905 or myv:G155_27895 or myv:G155_27900 or gah:GAH_01669

4. Fructose-Bisphosphate Aldolase, Putative, EC 4.1.2.13
   Glycerone-phosphate + Glyceraldehyde3-phosphate <-> D-fructose-1,6-bisphosphate  (cytosol)
   Genes: myv:G155_03790 or myv:G155_16030

5. Phosphofructokinase, EC 2.7.1.11
   ATP + D-fructose-6-phosphate <-> ADP + H+ + D-fructose-1,6-bisphosphate  (cytosol)
   Genes: myv:G155_11355

6. Fructose-1,6-Bisphosphatase, Putative / D-Fructose-1,6-Bisphosphate 1-Phosphohydrolase, Putative / Fbpase, Putative, EC 3.1.3.11
   H2O + D-fructose-1,6-bisphosphate <-> Phosphate + D-fructose-6-phosphate  (cytosol)
   Genes: mphl:MPHLCCUG_04239

7. Coenzyme B:coenzyme M:methanophenazine oxidoreductase, EC 1.8.98.1
   CoM-S-S-CoB + Dihydromethanophenazine <-> HTP + Methanophenazine + CoM  (cytosol)
   Genes: ndo:DDD_3081

8. 4-hydroxyphenylpyruvate:5-amino-6-(D-ribitylamino)uracil 4-hydroxybenzyltransferase, EC 2.5.1.77
   H2O + 2 S-Adenosyl-L-methionine + p-hydroxyphenylpyruvate + 4--1-D-Ribitylamino-5-aminouracil -> NH3 + 2 L-Methionine + 3 H+ + Oxalate + 2 5'-Deoxyadenosine + 7,8-didemethyl-8-hydroxy-5-deazariboflavin  (cytosol)
   Genes: mft:XA26_45380

9. (2S)-Lactyl-2-Diphospho-5'-Guanosine:7,8-Didemethyl-8-Hydroxy-5-Deazariboflavin Lactylphosphotransferase, EC 2.7.8.28
   7,8-didemethyl-8-hydroxy-5-deazariboflavin + lactyl-(2)-diphospho-(5')-guanosine -> 10-[(2S,3S,4R)-5-{[(1S)-1-carboxylatoethyl phosphonato]oxy}-2,3,4-trihydroxypentyl]-8-hydroxy- 2,4-dioxo-2H,3H,4H,10H-pyrimido[4,5-b]quinolin-3-ide + H+ + GMP  (cytosol)
   Genes: myv:G155_09335

10. L-glutamate:coenzyme F420-0 ligase (GDP-forming), EC 6.3.2.31
   L-Glutamate + GTP + 10-[(2S,3S,4R)-5-{[(1S)-1-carboxylatoethyl phosphonato]oxy}-2,3,4-trihydroxypentyl]-8-hydroxy- 2,4-dioxo-2H,3H,4H,10H-pyrimido[4,5-b]quinolin-3-ide -> Coenzyme F420-1 + Phosphate + GDP + H+  (cytosol)
   Genes: rrd:RradSPS_0882 or myv:G155_09330

11. L-glutamate:coenzyme F420-1 ligase (GDP-forming), EC 6.3.2.34
   Coenzyme F420-1 + L-Glutamate + GTP -> Phosphate + GDP + H+ + Coenzyme F420  (cytosol)
   Genes: rrd:RradSPS_0882 or myv:G155_09330

12. 5,10-Methylenetetrahydromethanopterin:coenzyme-F420 oxidoreductase, EC 1.5.98.2, 1.5.99.11
   Reduced coenzyme F420 + 5,10-Methylenetetrahydromethanopterin <-> Coenzyme F420 + 5-Methyl-H4MPT + H+  (cytosol)
   Genes: mhas:MHAS_00010 or psuu:Psuf_080170 or mit:OCO_13230 or haly:HYG82_12020 or ave:Arcve_0808 or gpo:GPOL_c36980 or mft:XA26_56620 or aym:YM304_13900 or mig:Metig_1293 or mac:MA_3733 or mtp:Mthe_0205 or mye:AB431_15950 or mdx:BTO20_10285 or mfv:Mfer_0274 or sti:Sthe_2316 or npe:Natpe_0251 or tcu:Tcur_2584 or paut:Pdca_12860 or mfj:MFLOJ_08070 or mft:XA26_06010 or mft:XA26_03220 or metz:METMT2_1536 or tcu:Tcur_0507 or nno:NONO_c58860 or fal:FRAAL4875 or pdx:Psed_6467 or barc:AOA65_0782 or gru:GCWB2_11310 or mvq:MYVA_2357

13. GTP:2-phospho-L-lactate guanylyltransferase, EC 2.7.7.68
   (2S)-2-(phosphonatooxy)propanoate + GTP <-> PPi + lactyl-(2)-diphospho-(5')-guanosine  (cytosol)
   Genes: myv:G155_11510

14. 5,10-methylenetetrahydromethanopterin:glycine hydroxymethyltransferase, EC 2.1.2.-, 2.1.2.1
   H4MPT + L-Serine <-> H2O + Glycine + 5,10-Methylenetetrahydromethanopterin  (cytosol)
   Genes: myv:G155_22835